Organism: Botrytis galanthina. Proteins placed by automatic annotation (unreviewed entries).

Sub-pathway: phosphatidylethanolamine from CDP-diacylglycerol
Step 1 of 2: CDP-diacylglycerol--serine O-phosphatidyltransferase (EC 2.7.8.8). Genes: BGAL_0232g00170 (A0A4S8QXC8)
  a CDP-1,2-diacyl-sn-glycerol + L-serine = a 1,2-diacyl-sn-glycero-3-phospho-L-serine + CMP + H(+) [RHEA:16913]
Step 2 of 2: phosphatidylserine decarboxylase (EC 4.1.1.65). Genes: PSD2 (BGAL_0256g00180, A0A4S8R557), PSD1 (BGAL_0005g00220, A0A4S8RBV0)
  a 1,2-diacyl-sn-glycero-3-phospho-L-serine + H(+) = a 1,2-diacyl-sn-glycero-3-phosphoethanolamine + CO2 [RHEA:20828]

Not placed at a step:
Other members. Genes: BGAL_0140g00210 (A0A4S8QZ76)

Pathway: phosphatidylethanolamine biosynthesis (phospholipid metabolism) in Botrytis galanthina.
